Porphyrin metabolism - Calliphora vicina (urban bluebottle blowfly)
KEGG pathway cvj00860
Organism: Calliphora vicina (urban bluebottle blowfly) (Eukaryotes > Animals > Insects > Diptera)
Genes are placed on KEGG's reference pathway by orthology. The organism may not use every step.
Only part of this genome's gene assignments is listed here.
Class: Metabolism > Metabolism of cofactors and vitamins

Heme biosynthesis, animals and fungi, glycine => heme (module M00868, complete in this genome):
1) Glycine => 5-Aminolevulinate. Succinyl-CoA + Glycine <=> 5-Aminolevulinate + CoA + CO2 (R00830, EC 2.3.1.37). Catalysed by 5-aminolevulinate synthase: Alas (135960252).
2) 5-Aminolevulinate => Porphobilinogen. 2 5-Aminolevulinate <=> Porphobilinogen + 2 H2O (R00036, EC 4.2.1.24). Catalysed by porphobilinogen synthase: Pbgs (135953948).
3) Porphobilinogen => Hydroxymethylbilane. 4 Porphobilinogen + H2O <=> Hydroxymethylbilane + 4 Ammonia (R00084, EC 2.5.1.61). Catalysed by hydroxymethylbilane synthase: l(3)02640 (135953870).
4) Hydroxymethylbilane => Uroporphyrinogen III. Hydroxymethylbilane <=> Uroporphyrinogen III + H2O (R03165, EC 4.2.1.75). Catalysed by uroporphyrinogen-III synthase: Uros1 (135957708).
5) Uroporphyrinogen III => Coproporphyrinogen III. Uroporphyrinogen III <=> Coproporphyrinogen III + 4 CO2 (R03197, EC 4.1.1.37). Catalysed by uroporphyrinogen decarboxylase: Urod (135960620).
6) Coproporphyrinogen III => Protoporphyrinogen IX. Coproporphyrinogen III + Oxygen <=> Protoporphyrinogen IX + 2 CO2 + 2 H2O (R03220, EC 1.3.3.3). Catalysed by coproporphyrinogen III oxidase: Coprox (135951484).
7) Protoporphyrinogen IX => Protoporphyrin. Protoporphyrinogen IX + 3 Oxygen <=> Protoporphyrin + 3 Hydrogen peroxide (R03222, EC 1.3.3.4). Catalysed by protoporphyrinogen/coproporphyrinogen III oxidase: Ppox (135964189).
8) Protoporphyrin => Heme. Protoporphyrin + Fe2+ <=> Heme + 2 H+ (R00310, EC 4.98.1.1). Catalysed by protoporphyrin/coproporphyrin ferrochelatase: FeCH (135948718).

Heme biosynthesis, bacteria, glutamyl-tRNA => coproporphyrin III => heme (module M00926, partly present):
1) L-Glutamyl-tRNA(Glu) => (S)-4-Amino-5-oxopentanoate. Reaction R04109.
2) (S)-4-Amino-5-oxopentanoate => 5-Aminolevulinate. Reaction R02272.
3) 5-Aminolevulinate => Porphobilinogen. Reaction R00036 (Pbgs), as in step 2 of module M00868.
4) Porphobilinogen => Hydroxymethylbilane. Reaction R00084 (l(3)02640), as in step 3 of module M00868.
5) Hydroxymethylbilane => Uroporphyrinogen III. Reaction R03165 (Uros1), as in step 4 of module M00868.
6) Uroporphyrinogen III => Coproporphyrinogen III. Reaction R03197 (Urod), as in step 5 of module M00868.
7) Coproporphyrinogen III => Coproporphyrin III. Coproporphyrinogen III + 3 Oxygen <=> Coproporphyrin III + 3 Hydrogen peroxide (R04178, EC 1.3.3.15). Catalysed by protoporphyrinogen/coproporphyrinogen III oxidase: Ppox.
8) Coproporphyrin III => Fe-coproporphyrin III. Fe-coproporphyrin III + 2 H+ <=> Coproporphyrin III + Fe2+ (R11329, EC 4.99.1.9). Catalysed by protoporphyrin/coproporphyrin ferrochelatase: FeCH.
9) Fe-coproporphyrin III => Heme. Reaction R11522.

Further reactions:
  L-Glutamate => L-Glutamyl-tRNA(Glu). tRNA(Glu) + L-Glutamate + ATP <=> L-Glutamyl-tRNA(Glu) + Diphosphate + AMP (R05578, EC 6.1.1.17). Catalysed by glutamyl-tRNA synthetase: GluRS-m (135953141); bifunctional glutamyl/prolyl-tRNA synthetase: GluProRS (135963476).
  Uroporphyrinogen I => Coproporphyrinogen I. Uroporphyrinogen I <=> Coproporphyrinogen I + 4 CO2 (R04972, EC 4.1.1.37). Catalysed by uroporphyrinogen decarboxylase: Urod.
  Fe2+ => Fe3+. Oxygen + 4 Fe2+ + 4 H+ <=> 4 Fe3+ + 2 H2O (R00078, EC 1.16.3.1). Catalysed by ferritin heavy chain: Fer3HCH (135956628), Fer1HCH (135963385); frataxin: fh (135959103).
  Biliverdin => Bilirubin. Bilirubin + NAD+ <=> Biliverdin + NADH + H+ (R02391, EC 1.3.1.24). Catalysed by biliverdin reductase / flavin reductase: 135964047.
  Bilirubin => Bilirubin beta-diglucuronide. 2 UDP-glucuronate + Bilirubin <=> 2 UDP + Bilirubin beta-diglucuronide (R02389, EC 2.4.1.17). Catalysed by glucuronosyltransferase: Ugt316A1 (135953817), 135963003.
  Biliverdin => Bilirubin. Bilirubin + NADP+ <=> Biliverdin + NADPH + H+ (R02393, EC 1.3.1.24). Catalysed by biliverdin reductase / flavin reductase: 135964047.
  Heme => Cytochrome c. Cytochrome c <=> Apocytochrome c + Heme (R02480, EC 4.4.1.17). Catalysed by cytochrome c heme-lyase: Cchl (135963895).
  Heme => Heme O. Heme + H2O + trans,trans-Farnesyl diphosphate <=> Heme O + Diphosphate (R07411, EC 2.5.1.141). Catalysed by heme o synthase: Cox10 (135951994).
  Heme O => Heme A. Heme O + H2O + 2 Acceptor <=> Heme A + 2 Reduced acceptor (R07412, EC 1.17.99.9). Catalysed by heme a synthase: 135961633.

Modules complete in this genome:
  Heme biosynthesis, animals and fungi, glycine => heme (M00868)
